C8orf76
Organism: Homo sapiens
Evidence: text mining, prediction, high-throughput screens or automatic expansion of pathway diagrams; not curated as such by hand
Identifier: Q96K31
Protein name: Uncharacterized protein C8orf76

Text-mined or predicted regulation:
Transcription factors without a cited paper, each regulates transcription of C8orf76: CTCF, E2F1, E2F4, ETS1, FOS, FOXA1, GATA2, GATA3, MITF, STAT1, TFAP2C [PAZAR, DoRothEA confidence D]; ELF5 [ReMap, DoRothEA confidence D]